A KEGG organism pathway
Organism: Pasteurellaceae bacterium NI1060 (Prokaryotes > Bacteria > other Gammaproteobacteria > unclassified Pasteurellaceae)
Projected from a reference pathway through KEGG orthologs, so not all of it need apply to this organism.
Only part of this genome's gene assignments is listed here.

[Reactions]
- Urea => CO2. Urea + H2O <=> CO2 + 2 Ammonia (R00131, EC 3.5.1.5). Catalysed by urease subunit alpha: AC062_2143; urease subunit beta: AC062_2144; urease subunit gamma: AC062_2145.
- Urea => HCO3-. Urea + 2 H2O <=> HCO3- + 2 Ammonia (R13420, EC 3.5.1.5). Catalysed by urease subunit alpha: AC062_2143; urease subunit beta: AC062_2144; urease subunit gamma: AC062_2145.

The pathway described above: Atrazine degradation - Pasteurellaceae bacterium NI1060
KEGG pathway pban00791
Class: Metabolism > Xenobiotics biodegradation and metabolism
